Organism: Listeria welshimeri serovar 6b str. SLCC5334. Proteins placed by automatic annotation (unreviewed entries).

Member: coproporphyrinogen III oxidase (coproporphyrin-forming) (EC 1.3.3.15). Genes: hemG (lwe0866, A0AH02)
  coproporphyrinogen III + 3 O2 = coproporphyrin III + 3 H2O2 [RHEA:43436]
Member: coproporphyrin ferrochelatase (EC 4.99.1.9). Genes: hemH (lwe2228, A0AKW4)
  Fe-coproporphyrin III + 2 H(+) = coproporphyrin III + Fe(2+) [RHEA:49572]

Pathway: protoheme biosynthesis (porphyrin-containing compound metabolism) in Listeria welshimeri serovar 6b str. SLCC5334.
